D-alanine biosynthesis in Rickettsia australis str. Cutlack

Class: Amino-acid biosynthesis. Proteins placed by automatic annotation (unreviewed entries).

Sub-pathway: D-alanine from L-alanine
Step 1 of 1: alanine racemase (EC 5.1.1.1). Genes: alr (MC5_00130, H8K8V5)
  L-alanine = D-alanine [RHEA:20249]
